L-lysine degradation via saccharopine pathway in Sphingomonas koreensis

Class: Amino-acid degradation. Proteins placed by automatic annotation (unreviewed entries).

Sub-pathway: glutaryl-CoA from L-lysine
Step 6 of 6: dihydrolipoyllysine-residue succinyltransferase (EC 2.3.1.61). Genes: BRX40_08455 (A0A1L6J986)
  N(6)-[(R)-dihydrolipoyl]-L-lysyl-[protein] + succinyl-CoA = N(6)-[(R)-S(8)-succinyldihydrolipoyl]-L-lysyl-[protein] + CoA [RHEA:15213]
